Organism: Blastochloris viridis ATCC 19567, genome GCF_001402875.1 (Alphaproteobacteria); 8 of 9 orthologous groups of one pathway present.

- SecA, Preprotein translocase subunit SecA (COG0653): BVIR_RS01410 (WP_055036119.1, 939 aa)
- SecB, Preprotein translocase subunit SecB (COG1952): BVIR_RS15975 (WP_055038520.1, 161 aa)
- SecE, Preprotein translocase subunit SecE (COG0690): BVIR_RS06610 (WP_055036980.1, 65 aa)
- SecG, Protein translocase subunit SecG (COG1314): BVIR_RS07815 (WP_055037187.1, 118 aa)
- SecY, Preprotein translocase subunit SecY (COG0201): BVIR_RS06780 (WP_055037013.1, 443 aa)
- Srp, Signal recognition particle GTPase Srp/Ffh (COG0541): BVIR_RS00995 (WP_055038586.1, 515 aa)
- FtsY, Signal recognition particle GTPase FtsY (COG0552): BVIR_RS00705 (WP_210165874.1, 335 aa)
- YidC, Membrane protein insertase Oxa1/YidC/SpoIIIJ (COG0706): BVIR_RS13625 (WP_055038147.1, 599 aa)
Not found in this genome: Oxa1 (COG1422)

Pathway or system: Sec pathway.
